Organism: Glaciimonas PAMC28666, genome GCF_016917355.1 (Betaproteobacteria); 2 of 2 orthologous groups of one pathway present.

- AceA, Isocitrate lyase (COG2224; EC 4.1.3.1): JQN73_RS09745 (WP_205322849.1, 526 aa)
  D-threo-isocitrate = glyoxylate + succinate
- AceB, Malate synthase (COG2225; EC 2.3.3.9): JQN73_RS00280 (WP_205321129.1, 528 aa)
  glyoxylate + acetyl-CoA + H2O = (S)-malate + CoA + H(+)

Pathway or system: TCA cycle, glyoxylate bypass.
